Pentose and glucuronate interconversion in Paenibacillus albicereus

Class: Carbohydrate metabolism. Proteins placed by automatic annotation (unreviewed entries).

Member: glucuronate isomerase (EC 5.3.1.12). Genes: uxaC (HGI30_17210, A0A6H2H0L4)
  D-glucuronate = D-fructuronate [RHEA:13049]
  aldehydo-D-galacturonate = keto-D-tagaturonate [RHEA:27702]
Member: mannonate dehydratase (EC 4.2.1.8). Genes: uxuA (HGI30_02760, A0A6H2GT92)
  D-mannonate = 2-dehydro-3-deoxy-D-gluconate + H2O [RHEA:20097]
